Organism: Chitinophaga varians. Proteins placed by automatic annotation (unreviewed entries).

Sub-pathway: chorismate from D-erythrose 4-phosphate and phosphoenolpyruvate
Step 3 of 7: 3-dehydroquinate dehydratase (EC 4.2.1.10). Genes: aroQ (HGH92_03600, A0A847RK87)
  3-dehydroquinate = 3-dehydroshikimate + H2O [RHEA:21096]
Step 5 of 7: shikimate kinase (EC 2.7.1.71). Genes: aroK (HGH92_20250, A0A847RUI1)
  shikimate + ATP = 3-phosphoshikimate + ADP + H(+) [RHEA:13121]
Step 6 of 7: 3-phosphoshikimate 1-carboxyvinyltransferase (EC 2.5.1.19). Genes: aroA (HGH92_17445, A0A847RT48)
  3-phosphoshikimate + phosphoenolpyruvate = 5-O-(1-carboxyvinyl)-3-phosphoshikimate + phosphate [RHEA:21256]
Step 7 of 7: chorismate synthase (EC 4.2.3.5). Genes: aroC (HGH92_17450, A0A847RZN4)
  5-O-(1-carboxyvinyl)-3-phosphoshikimate = chorismate + phosphate [RHEA:21020]

Pathway: chorismate biosynthesis (metabolic intermediate biosynthesis) in Chitinophaga varians.
